L-arginine degradation via AST pathway in Aurantiacibacter rhizosphaerae

Class: Amino-acid degradation. Proteins placed by automatic annotation (unreviewed entries).

Sub-pathway: L-glutamate and succinate from L-arginine
Step 2 of 5: N-succinylarginine dihydrolase (EC 3.5.3.23). Genes: astB (GRF63_06955, A0A844XCT0)
  N(2)-succinyl-L-arginine + 2 H2O + 2 H(+) = N(2)-succinyl-L-ornithine + 2 NH4(+) + CO2 [RHEA:19533]
